MapMan bin: Amino acid metabolism > biosynthesis > serine family > non-photorespiratory serine > phosphoglycerate dehydrogenase
Species: Zostera marina
Database: MapMan bin assignment (PLAZA 5.0)
Identifier: 4.1.4.1.1
Parent bin: Amino acid metabolism > biosynthesis > serine family > non-photorespiratory serine

Genes assigned to this bin (3):
- Zosma02g20850
- Zosma03g06100
- Zosma03g27370
